# Protein processing in endoplasmic reticulum - Oxyura jamaicensis (ruddy duck)
KEGG pathway oja04141
Organism: Oxyura jamaicensis (ruddy duck) (Eukaryotes > Animals > Birds > Anseriformes)
The steps and any description are KEGG's general ones. This genome's genes are matched to them by orthology.
Only part of this genome's gene assignments is listed here.
Class: Genetic Information Processing > Folding, sorting and degradation

## Interactions and regulation (reference wiring, genes placed by orthology)
* Key: -> activation, -| inhibition, => induced expression, =| repressed expression, --- binding, -+- dissociation, ..> indirect effect, -/- lost interaction, ... state change.
* SEC13/SEC31A/SEC31B --- SEC23B group (SEC23B, SEC23A, SEC24C, SEC24A, 118166144 [SEC24])
* ERO1A -> P4HB group (P4HB, PDIA4, PDIA6, ERP29, TXNDC5)
* SVIP -| UBXN4/NSFL1C; NPLOC4
* SVIP --- VCP/118157106 [VCP]
* UBXN4/NSFL1C --- VCP/118157106 [VCP]
* NPLOC4 --- VCP/118157106 [VCP]; UFD1
* EIF2AK3 -> NFE2L2
* NFE2L2 -> DDIT3
* DDIT3 -| BCL2
* WFS1 -| ATF6
* ATF6 -> DDIT3
* ERN1/118157929 [ERN1] -> TRAF2; XBP1
* TRAF2 -> MAP3K5
* XBP1 -> DDIT3
* BCL2 -| BAK1
* BAK1 -> CAPN1/CAPN11/CAPN2
* ATF4 -> DDIT3

## Genes
* OST4 (118164179): dolichyl-diphosphooligosaccharide---protein glycosyltransferase subunit 4 [K00730]
* MOGS (118157188): mannosyl-oligosaccharide glucosidase [K01228; EC 3.2.1.106]
* MAN1A2 (118159819): mannosyl-oligosaccharide alpha-1,2-mannosidase [K01230; EC 3.2.1.113]
* MAN1A1 (118163819): mannosyl-oligosaccharide alpha-1,2-mannosidase [K01230; EC 3.2.1.113]
* MAN1C1 (118177720): mannosyl-oligosaccharide alpha-1,2-mannosidase [K01230; EC 3.2.1.113]
* CAPN1 (118158801): calpain-1 [K01367; EC 3.4.22.52]
* CAPN11 (118165334): calpain-1 [K01367; EC 3.4.22.52]
* BCL2 (118162203): apoptosis regulator Bcl-2 [K02161]
* SKP1 (118174011): S-phase kinase-associated protein 1 [K03094]
* TRAF2 (118175399): TNF receptor-associated factor 2 [K03173; EC 2.3.2.27]
* HSPA8 (118177919): heat shock 70kDa protein 1/6/8 [K03283]
* CUL1 (118161339): cullin 1 [K03347]
* CAPN2 (118163604): calpain-2 [K03853; EC 3.4.22.53]
* ATF4 (118173885): cyclic AMP-dependent transcription factor ATF-4 [K04374]
* MAP3K5 (118163943): mitogen-activated protein kinase kinase kinase 5 [K04426; EC 2.7.11.25]
* MAPK10 (118166315): mitogen-activated protein kinase 8/9/10 (c-Jun N-terminal kinase) [K04440; EC 2.7.11.24]
* MAPK8 (118169201): mitogen-activated protein kinase 8/9/10 (c-Jun N-terminal kinase) [K04440; EC 2.7.11.24]
* MAPK9 (118173608): mitogen-activated protein kinase 8/9/10 (c-Jun N-terminal kinase) [K04440; EC 2.7.11.24]
* DDIT3 (118155606): DNA damage-inducible transcript 3 [K04452]
* UBQLN1 (118155822): ubiquilin [K04523]
* 118174511: ubiquilin [K04523]
* UBQLN4 (118178178): ubiquilin [K04523]
* UBE2J2 (118177140): ubiquitin-conjugating enzyme E2 J2 [K04554; EC 2.3.2.23]
* PRKN (118165313): parkin [K04556; EC 2.3.2.31]
* NFE2L2 (118170110): nuclear factor erythroid 2-related factor 2 [K05638]
* UBE2D3 (118167103): ubiquitin-conjugating enzyme E2 D [K06689; EC 2.3.2.23]
* UBE2D1 (118169135): ubiquitin-conjugating enzyme E2 D [K06689; EC 2.3.2.23]
* UBE2D2 (118173686): ubiquitin-conjugating enzyme E2 D [K06689; EC 2.3.2.23]
* STT3B (118162232): dolichyl-diphosphooligosaccharide---protein glycosyltransferase [K07151; EC 2.4.99.18]
* STT3A (118177943): dolichyl-diphosphooligosaccharide---protein glycosyltransferase [K07151; EC 2.4.99.18]
* SEC61G (118161854): protein transport protein SEC61 subunit gamma and related proteins [K07342]
* MBTPS2 (118161587): S2P endopeptidase [K07765; EC 3.4.24.85]
* PDIA3 (118172203): protein disulfide-isomerase A3 [K08056; EC 5.3.4.1]
* CALR (118158533): calreticulin [K08057]
* CALR3 (118179027): calreticulin [K08057]
* MBTPS1 (118172752): membrane-bound transcription factor site-1 protease [K08653; EC 3.4.21.112]
* 118157929: serine/threonine-protein kinase/endoribonuclease IRE1 [K08852; EC 2.7.11.1, 3.1.26.-]
* ERN1 (118175651): serine/threonine-protein kinase/endoribonuclease IRE1 [K08852; EC 2.7.11.1, 3.1.26.-]
* EIF2AK3 (118166250): eukaryotic translation initiation factor 2-alpha kinase 3 [K08860; EC 2.7.11.1]
* XBP1 (118174938): X box-binding protein 1 [K09027]
* ATF6 (118170656): cyclic AMP-dependent transcription factor ATF-6 alpha [K09054]
* SEC61B (118162389): protein transport protein SEC61 subunit beta [K09481]
* HSP90B1 (118175369): heat shock protein 90kDa beta [K09487]
* HSPA5 (118175327): endoplasmic reticulum chaperone BiP [K09490; EC 5.6.1.10]
* DNAJA1 (118156750): DnaJ homolog subfamily A member 1 [K09502]
* DNAJA2 (118172753): DnaJ homolog subfamily A member 2 [K09503]
* DNAJB2 (118169703): DnaJ homolog subfamily B member 2 [K09508]
* DNAJB11 (118171483): DnaJ homolog subfamily B member 11 [K09517]
* DNAJC1 (118161980): DnaJ homolog subfamily C member 1 [K09521]
* DNAJC3 (118162786): DnaJ homolog subfamily C member 3 [K09523]
* 118157059: DnaJ homolog subfamily C member 5 [K09525]
* 118157068: DnaJ homolog subfamily C member 5 [K09525]
* DNAJC5G (118164177): DnaJ homolog subfamily C member 5 [K09525]
* DNAJC5 (118176585): DnaJ homolog subfamily C member 5 [K09525]
* DNAJC10 (118169730): DnaJ homolog subfamily C member 10 [K09530; EC 1.8.4.-]
* SEC63 (118163668): translocation protein SEC63 [K09540]
* CRYAA (118160862): crystallin, alpha A [K09541]
* CRYAB (118178025): crystallin, alpha B [K09542]
* BAG1 (118161816): BCL2-associated athanogene 1 [K09555]
* BAG2 (118164295): BCL2-associated athanogene 2 [K09556]
* STUB1 (118157919): STIP1 homology and U-box containing protein 1 [K09561; EC 2.3.2.27]
* P4HB (118158054): protein disulfide-isomerase A1 [K09580; EC 5.3.4.1]
* PDIA4 (118161502): protein disulfide-isomerase A4 [K09582; EC 5.3.4.1]
* PDIA6 (118164356): protein disulfide-isomerase A6 [K09584; EC 5.3.4.1]
* ERP29 (118174706): endoplasmic reticulum protein 29 [K09586]
* LMAN1 (118155955): lectin, mannose-binding 1 [K10080]
* LMAN2 (118174041): lectin, mannose-binding 2 [K10082]
* EDEM1 (118173391): ER degradation enhancer, mannosidase alpha-like 1 [K10084]
* 118176645: ER degradation enhancer, mannosidase alpha-like 2 [K10085]
* EDEM3 (118170628): ER degradation enhancer, mannosidase alpha-like 3 [K10086]
* FBXO2 (118177078): F-box protein 2 [K10099]
* 118177077: F-box protein 6 [K10100]
* UBE4B (118177179): ubiquitin conjugation factor E4 B [K10597; EC 2.3.2.27]
* SYVN1 (118159770): E3 ubiquitin-protein ligase synoviolin [K10601; EC 2.3.2.27]
* AMFR (118172702): E3 ubiquitin-protein ligase AMFR [K10636; EC 2.3.2.36]
* MARCHF6 (118161783): E3 ubiquitin-protein ligase MARCH6 [K10661; EC 2.3.2.27]
* RNF185 (118175136): E3 ubiquitin-protein ligase RNF5/185 [K10666; EC 2.3.2.27]
* RAD23B (118155925): UV excision repair protein RAD23 [K10839]
* ERO1A (118168017): ERO1-like protein alpha [K10950; EC 1.8.4.-]
* SEC61A2 (118166341): protein transport protein SEC61 subunit alpha [K10956]
* SEC61A1 (118173270): protein transport protein SEC61 subunit alpha [K10956]
* DERL1 (118161550): Derlin-1 [K11519]
* UGGT2 (118162754): UDP-glucose:glycoprotein glucosyltransferase [K11718; EC 2.4.1.-]
* UGGT1 (118171315): UDP-glucose:glycoprotein glucosyltransferase [K11718; EC 2.4.1.-]
* ATXN3 (118167916): ataxin-3 [K11863; EC 3.4.22.-]
* SEC62 (118171728): translocation protein SEC62 [K12275]
* RPN1 (118173301): dolichyl-diphosphooligosaccharide---protein glycosyltransferase subunit 1 (ribophorin I) [K12666]
* RPN2 (118176775): dolichyl-diphosphooligosaccharide---protein glycosyltransferase subunit 2 (ribophorin II) [K12667]
* DAD1 (118178907): dolichyl-diphosphooligosaccharide---protein glycosyltransferase subunit DAD1/OST2 [K12668]
* DDOST (118177328): dolichyl-diphosphooligosaccharide---protein glycosyltransferase subunit DDOST/WBP1 [K12670]
* SSR1 (118162971): translocon-associated protein subunit alpha [K13249]
* SSR2 (118178284): translocon-associated protein subunit beta [K13250]
* VCP (118155895): transitional endoplasmic reticulum ATPase [K13525]
* 118157106: transitional endoplasmic reticulum ATPase [K13525]
* YOD1 (118178380): ubiquitin thioesterase OTU1 [K13719; EC 3.1.2.-]
* TXNDC5 (118161730): thioredoxin domain-containing protein 5 [K13984; EC 5.3.4.1]
* 118175082: Derlin-2/3 [K13989]
* DERL2 (118176212): Derlin-2/3 [K13989]
* CKAP4 (118175113): cytoskeleton-associated protein 4 [K13999]
* RRBP1 (118165146): ribosome-binding protein 1 [K14000]
* PREB (118164167): prolactin regulatory element-binding protein [K14003]
* SEC13 (118173041): protein transport protein SEC13 [K14004]
* SEC31A (118166030): protein transport protein SEC31 [K14005]
* SEC31B (118169313): protein transport protein SEC31 [K14005]
* SEC23B (118165151): protein transport protein SEC23 [K14006]
* SEC23A (118167605): protein transport protein SEC23 [K14006]
* 118166144: protein transport protein SEC24 [K14007]
* SEC24C (118168962): protein transport protein SEC24 [K14007]
* SEC24A (118173840): protein transport protein SEC24 [K14007]
* ERLEC1 (118165206): endoplasmic reticulum lectin 1 [K14008]
* TRAM1 (118163247): translocating chain-associated membrane protein 1 [K14010]
* 118176903: translocating chain-associated membrane protein 1 [K14010]
* NSFL1C (118176569): UBX domain-containing protein 1 [K14012]
* SVIP (118168580): small VCP/p97-interacting protein [K14014]
* NPLOC4 (118175876): nuclear protein localization protein 4 [K14015]
* UFD1 (118174904): ubiquitin fusion degradation protein 1 [K14016]
* PLAA (118156636): phospholipase A-2-activating protein [K14018]
* WFS1 (118165992): wolfamin [K14020]
* BAK1 (118178520): Bcl-2 homologous antagonist/killer [K14021]
* SELENOS (118172303): selenoprotein S [K14025]
* SEL1L (118167668): SEL1 protein [K14026]
* HERPUD1 (118172844): homocysteine-responsive endoplasmic reticulum-resident ubiquitin-like domain member 1 protein [K14027]
* TUSC3 (118165751): dolichyl-diphosphooligosaccharide---protein glycosyltransferase subunit MAGT1/TUSC3 [K19478]
* MAGT1 (118166440): dolichyl-diphosphooligosaccharide---protein glycosyltransferase subunit MAGT1/TUSC3 [K19478]
* MAN1B1 (118175293): endoplasmic reticulum Man9GlcNAc2 1,2-alpha-mannosidase [K23741; EC 3.2.1.209]
* UBXN4 (118170059): UBX domain-containing protein 1/4 [K24348]
* OSTC (118166614): oligosaccharyltransferase complex subunit OSTC [K26501]
* TMEM258 (118167375): transmembrane protein 258 [K26502]
* KRTCAP2 (118159734): dolichyl-diphosphooligosaccharide--protein glycosyltransferase subunit KCP2 [K28202]
